Biosynthesis of various plant secondary metabolites - Pseudomonas luteola
KEGG pathway plul00999
Organism: Pseudomonas luteola (Prokaryotes > Bacteria > other Gammaproteobacteria > Pseudomonas)
Projected from a reference pathway through KEGG orthologs, so not all of it need apply to this organism.
Class: Metabolism > Biosynthesis of other secondary metabolites

[Reactions]
L-Methionine => S-Adenosyl-L-methionine. Orthophosphate + Diphosphate + S-Adenosyl-L-methionine <=> ATP + L-Methionine + H2O (R00177, EC 2.5.1.6). Catalysed by S-adenosylmethionine synthetase: FOB45_26505.
cis-beta-D-Glucosyl-2-hydroxycinnamate => cis-2-Hydroxycinnamate. cis-beta-D-Glucosyl-2-hydroxycinnamate + H2O <=> cis-2-Hydroxycinnamate + D-Glucose (R04998, EC 3.2.1.21). Catalysed by beta-glucosidase: FOB45_06540, FOB45_06930, FOB45_26705, bglX (FOB45_15660), FOB45_16225.
3-Dehydroshikimate => 3,5-Dehydroshikimate. 3-Dehydroshikimate + NADP+ <=> 3,5-Dehydroshikimate + NADPH + H+ (R12885, EC 1.1.1.25). Catalysed by shikimate dehydrogenase: aroE (FOB45_25150).
